Organism: Bordetella genomosp. 2. Proteins placed by automatic annotation (unreviewed entries).

Sub-pathway: UDP-alpha-D-glucuronate from UDP-alpha-D-glucose
Step 1 of 1: UDP-glucose 6-dehydrogenase (EC 1.1.1.22). Genes: CAL24_00975 (A0A261W7Y8)
  UDP-alpha-D-glucose + 2 NAD(+) + H2O = UDP-alpha-D-glucuronate + 2 NADH + 3 H(+) [RHEA:23596]

Pathway: UDP-alpha-D-glucuronate biosynthesis (nucleotide-sugar biosynthesis) in Bordetella genomosp. 2.
